Riboflavin biosynthesis in Thermomonas brevis

Class: Cofactor biosynthesis. Proteins placed by automatic annotation (unreviewed entries).

Sub-pathway: 2-hydroxy-3-oxobutyl phosphate from D-ribulose 5-phosphate
Step 1 of 1: 3,4-dihydroxy-2-butanone-4-phosphate synthase (EC 4.1.99.12). Genes: ribB (H9L17_10590, A0A7G9QQM7)
  D-ribulose 5-phosphate = (2S)-2-hydroxy-3-oxobutyl phosphate + formate + H(+) [RHEA:18457]

Sub-pathway: riboflavin from 2-hydroxy-3-oxobutyl phosphate and 5-amino-6-(D-ribitylamino)uracil
Step 1 of 2: 6,7-dimethyl-8-ribityllumazine synthase (EC 2.5.1.78). Genes: ribH (H9L17_10595, A0A7G9QQM8)
  (2S)-2-hydroxy-3-oxobutyl phosphate + 5-amino-6-(D-ribitylamino)uracil = 6,7-dimethyl-8-(1-D-ribityl)lumazine + phosphate + 2 H2O + H(+) [RHEA:26152]
